Pathway: Valine, leucine and isoleucine degradation - Mucilaginibacter ginsenosidivorax
KEGG pathway mgk00280
Organism: Mucilaginibacter ginsenosidivorax (Prokaryotes > Bacteria > Bacteroidota > Mucilaginibacter)
Projected from a reference pathway through KEGG orthologs, so not all of it need apply to this organism.
Class: Metabolism > Amino acid metabolism

Propanoyl-CoA metabolism, propanoyl-CoA => succinyl-CoA (module M00741, partly present)
1. Propanoyl-CoA => (S)-Methylmalonyl-CoA. ATP + Propanoyl-CoA + HCO3- <=> ADP + Orthophosphate + (S)-Methylmalonyl-CoA (R01859, EC 6.4.1.3). Catalysed by propionyl-CoA carboxylase beta subunit: FSB76_20445.
2. (S)-Methylmalonyl-CoA <=> (R)-Methylmalonyl-CoA. (R)-Methylmalonyl-CoA <=> (S)-Methylmalonyl-CoA (R02765, EC 5.1.99.1). Catalysed by methylmalonyl-CoA/ethylmalonyl-CoA epimerase: mce (FSB76_28695).
3. (R)-Methylmalonyl-CoA <=> Succinyl-CoA (R00833, EC 5.4.99.2). Catalysed by methylmalonyl-CoA mutase, N-terminal domain: FSB76_16985; methylmalonyl-CoA mutase, C-terminal domain: FSB76_06930.

Further reactions
L-Leucine <=> 4-Methyl-2-oxopentanoate. L-Leucine + 2-Oxoglutarate <=> 4-Methyl-2-oxopentanoate + L-Glutamate (R01090, EC 2.6.1.42). Catalysed by branched-chain amino acid aminotransferase: FSB76_06210, FSB76_18720.
4-Methyl-2-oxopentanoate + Thiamin diphosphate => 3-Methyl-1-hydroxybutyl-ThPP. 4-Methyl-2-oxopentanoate + Thiamin diphosphate <=> 3-Methyl-1-hydroxybutyl-ThPP + CO2 (R07601, EC 1.2.4.4). Catalysed by 2-oxoisovalerate dehydrogenase E1 component: FSB76_11665.
3-Methyl-1-hydroxybutyl-ThPP + Enzyme N6-(lipoyl)lysine <=> [Dihydrolipoyllysine-residue (2-methylpropanoyl)transferase] S-(3-methylbutanoyl)dihydrolipoyllysine + Thiamin diphosphate (R07602, EC 1.2.4.4). Catalysed by 2-oxoisovalerate dehydrogenase E1 component: FSB76_11665.
Enzyme N6-(dihydrolipoyl)lysine => Enzyme N6-(lipoyl)lysine. Enzyme N6-(dihydrolipoyl)lysine + NAD+ <=> Enzyme N6-(lipoyl)lysine + NADH + H+ (R07618, EC 1.8.1.4). Catalysed by dihydrolipoyl dehydrogenase: lpdA (FSB76_08505), lpdA (FSB76_25840).
3-Methylcrotonyl-CoA => 3-Methylglutaconyl-CoA. ATP + 3-Methylcrotonyl-CoA + HCO3- <=> ADP + Orthophosphate + 3-Methylglutaconyl-CoA (R04138, EC 6.4.1.4). Catalysed by 3-methylcrotonyl-CoA carboxylase beta subunit: FSB76_28120.
(S)-3-Hydroxy-3-methylglutaryl-CoA => Acetoacetate. (S)-3-Hydroxy-3-methylglutaryl-CoA <=> Acetyl-CoA + Acetoacetate (R01360, EC 4.1.3.4). Catalysed by hydroxymethylglutaryl-CoA lyase: FSB76_04715.
L-Leucine <=> 4-Methyl-2-oxopentanoate. L-Leucine + H2O + NAD+ <=> 4-Methyl-2-oxopentanoate + Ammonia + NADH + H+ (R01088, EC 1.4.1.9). Catalysed by leucine dehydrogenase: FSB76_23630.
3-Methyl-2-oxobutanoic acid + Thiamin diphosphate => 2-Methyl-1-hydroxypropyl-ThPP. 3-Methyl-2-oxobutanoic acid + Thiamin diphosphate <=> 2-Methyl-1-hydroxypropyl-ThPP + CO2 (R07599, EC 1.2.4.4). Catalysed by 2-oxoisovalerate dehydrogenase E1 component: FSB76_11665.
2-Methyl-1-hydroxypropyl-ThPP + Enzyme N6-(lipoyl)lysine <=> [Dihydrolipoyllysine-residue (2-methylpropanoyl)transferase] S-(2-methylpropanoyl)dihydrolipoyllysine + Thiamin diphosphate (R07600, EC 1.2.4.4). Catalysed by 2-oxoisovalerate dehydrogenase E1 component: FSB76_11665.
(S)-3-Methyl-2-oxopentanoic acid + Thiamin diphosphate => 2-Methyl-1-hydroxybutyl-ThPP. (S)-3-Methyl-2-oxopentanoic acid + Thiamin diphosphate <=> 2-Methyl-1-hydroxybutyl-ThPP + CO2 (R07603, EC 1.2.4.4). Catalysed by 2-oxoisovalerate dehydrogenase E1 component: FSB76_11665.
Enzyme N6-(lipoyl)lysine + 2-Methyl-1-hydroxybutyl-ThPP => [Dihydrolipoyllysine-residue (2-methylpropanoyl)transferase] S-(2-methylbutanoyl)dihydrolipoyllysine + Thiamin diphosphate. 2-Methyl-1-hydroxybutyl-ThPP + Enzyme N6-(lipoyl)lysine <=> [Dihydrolipoyllysine-residue (2-methylpropanoyl)transferase] S-(2-methylbutanoyl)dihydrolipoyllysine + Thiamin diphosphate (R07604, EC 1.2.4.4). Catalysed by 2-oxoisovalerate dehydrogenase E1 component: FSB76_11665.
2-Methylacetoacetyl-CoA => Propanoyl-CoA + Acetyl-CoA. Propanoyl-CoA + Acetyl-CoA <=> CoA + 2-Methylacetoacetyl-CoA (R00927, EC 2.3.1.16). Catalysed by acetyl-CoA acyltransferase: FSB76_27565.
Acetyl-CoA <=> Acetoacetyl-CoA. 2 Acetyl-CoA <=> CoA + Acetoacetyl-CoA (R00238, EC 2.3.1.16, 2.3.1.9). Catalysed by acetyl-CoA C-acetyltransferase: FSB76_04645; acetyl-CoA acyltransferase: FSB76_27565.
Acetoacetate <=> Acetoacetyl-CoA. Succinyl-CoA + Acetoacetate <=> Succinate + Acetoacetyl-CoA (R00410, EC 2.8.3.5). Catalysed by 3-oxoacid CoA-transferase subunit A: FSB76_03955; 3-oxoacid CoA-transferase subunit B: FSB76_03945.
L-Valine <=> 3-Methyl-2-oxobutanoic acid. L-Valine + 2-Oxoglutarate <=> 3-Methyl-2-oxobutanoic acid + L-Glutamate (R01214, EC 2.6.1.42). Catalysed by branched-chain amino acid aminotransferase: FSB76_06210, FSB76_18720.
L-Valine <=> 3-Methyl-2-oxobutanoic acid. L-Valine + H2O + NAD+ <=> 3-Methyl-2-oxobutanoic acid + Ammonia + NADH + H+ (R01434, EC 1.4.1.9). Catalysed by leucine dehydrogenase: FSB76_23630.
L-Isoleucine <=> (S)-3-Methyl-2-oxopentanoic acid. L-Isoleucine + 2-Oxoglutarate <=> (S)-3-Methyl-2-oxopentanoic acid + L-Glutamate (R02199, EC 2.6.1.42). Catalysed by branched-chain amino acid aminotransferase: FSB76_06210, FSB76_18720.
